Molybdopterin biosynthesis in Hyphomicrobium album

Class: Cofactor biosynthesis. Proteins placed by automatic annotation (unreviewed entries).

Member: molybdopterin synthase (EC 2.8.1.12). Genes: moaE (GIW81_06255, A0A6I3KIQ3)
  2 [molybdopterin-synthase sulfur-carrier protein]-C-terminal-Gly-aminoethanethioate + cyclic pyranopterin phosphate + H2O = molybdopterin + 2 [molybdopterin-synthase sulfur-carrier protein]-C-terminal Gly-Gly + 2 H(+) [RHEA:26333]
Member: molybdopterin molybdotransferase (EC 2.10.1.1). Genes: GIW81_03440 (A0A6I3KFR9)
  adenylyl-molybdopterin + molybdate = Mo-molybdopterin + AMP + H(+) [RHEA:35047]
Member: GTP 3',8-cyclase (EC 4.1.99.22). Genes: moaA (GIW81_08830, A0A6I3KL26)
  GTP + AH2 + S-adenosyl-L-methionine = (8S)-3',8-cyclo-7,8-dihydroguanosine 5'-triphosphate + 5'-deoxyadenosine + L-methionine + A + H(+) [RHEA:49576]
Member: cyclic pyranopterin monophosphate synthase (EC 4.6.1.17). Genes: moaC (GIW81_03435, A0A6I3KI49)
  (8S)-3',8-cyclo-7,8-dihydroguanosine 5'-triphosphate = cyclic pyranopterin phosphate + diphosphate [RHEA:49580]
Other members. Genes: moaB (GIW81_13370, A0A6I3KLN6)
